EMBL GEMs Flavobacterium fluvii DSM 19978: Murein Biosynthesis
Organism: Flavobacterium fluvii DSM 19978
9 reactions and 5 genes.
The model file names no subsystems; reactions are grouped by the subsystem or pathway that their identifiers have in BiGG, VMH, KEGG or MetaCyc, so a group may be only a fragment of its pathway.

reaction | equation | compartment | EC | gene rule | PMID
Murein D,D-carboxypeptidase (murein5p3p) (periplasm) | H2O + Two linked disacharide pentapeptide and tripeptide murein units (uncrosslinked, middle of chain) => D-Alanine + Two linked disacharide tetrapeptide and tripeptide murein units (uncrosslinked, middle of chain) | periplasm | 3.4.16.4 | - | -
Murein polymerizing transglycosylase | 2 Undecaprenyl-diphospho-N-acetylmuramoyl-(N-acetylglucosamine)-L-ala-D-glu-meso-2,6-diaminopimeloyl-D-ala-D-ala [cytosol] => 2 H+ [cytosol] + 2 Undecaprenyl diphosphate [cytosol] + Two linked disacharide pentapeptide murein units (uncrosslinked, middle of chain) [periplasm] | several | - | WP_073367395.1 or WP_073367619.1 or WP_073368493.1 | -
Murein crosslinking transpeptidase 1A:(A2pm->D-ala) (periplasm) | Two linked disacharide pentapeptide murein units (uncrosslinked, middle of chain) => D-Alanine + Two disacharide linked murein units, pentapeptide crosslinked tetrapeptide (A2pm->D-ala) (middle of chain) | periplasm | - | WP_073368320.1 | -
Murein D,D-carboxypeptidase (murein5px4p) (periplasm) | H2O + Two disacharide linked murein units, pentapeptide crosslinked tetrapeptide (A2pm->D-ala) (middle of chain) => D-Alanine + Two disacharide linked murein units, tetrapeptide corsslinked tetrapeptide (A2pm->D-ala) (middle of chain) | periplasm | 3.4.16.4 | - | -
Murein crosslinking transpeptidase 1B:(A2pm->A2pm) (periplasm) | Two linked disacharide pentapeptide murein units (uncrosslinked, middle of chain) => D-Alanyl-D-alanine + Two disacharide linked murein units, pentapeptide corsslinked tripeptide (A2pm->A2pm) (middle of chain) | periplasm | - | WP_073368320.1 | -
Murein L,D-carboxypeptidase (murein5px3p) (periplasm) | H2O + Two disacharide linked murein units, pentapeptide corsslinked tripeptide (A2pm->A2pm) (middle of chain) => D-Alanyl-D-alanine + Two disacharide linked murein units, tripeptide crosslinked tripeptide (A2pm->A2pm) (middle of chain) | periplasm | 3.4.17.13 | - | -
Murein polymerizing transglycosylase 2 (three linked units) | Undecaprenyl-diphospho-N-acetylmuramoyl-(N-acetylglucosamine)-L-ala-D-glu-meso-2,6-diaminopimeloyl-D-ala-D-ala [cytosol] + Two linked disacharide pentapeptide murein units (uncrosslinked, middle of chain) [periplasm] => H+ [cytosol] + Undecaprenyl diphosphate [cytosol] + Three linked disacharide pentapeptide murein units (uncrosslinked, middle of chain) [periplasm] | several | - | WP_073368689.1 | -
Murein crosslinking transpeptidase 1A:(A2pm->D-ala) (periplasm) | Three linked disacharide pentapeptide murein units (uncrosslinked, middle of chain) => 2 D-Alanine + Three disacharide linked murein units (pentapeptide crosslinked tetrapeptide (A2pm->D-ala) tetrapeptide corsslinked tetrapeptide (A2pm->D-ala)) (middle of chain) | periplasm | - | WP_073368320.1 | -
Murein D,D-carboxypeptidase (murein5px4px4p) (periplasm) | H2O + Three disacharide linked murein units (pentapeptide crosslinked tetrapeptide (A2pm->D-ala) tetrapeptide corsslinked tetrapeptide (A2pm->D-ala)) (middle of chain) => D-Alanine + Three disacharide linked murein units (tetrapeptide crosslinked tetrapeptide (A2pm->D-ala) & tetrapeptide corsslinked tetrapeptide (A2pm->D-ala)) (middle of chain) | periplasm | 3.4.16.4 | - | -